EMBL GEMs Pseudooceanicola atlanticus 22II s11g: Transport, Inner Membrane
Organism: Pseudooceanicola atlanticus 22II s11g
107 reactions and 88 genes.
The model file names no subsystems; reactions are grouped by the subsystem or pathway that their identifiers have in BiGG, VMH, KEGG or MetaCyc, so a group may be only a fragment of its pathway.

- 2-Acyl-sn-glycero-3-phosphoethanolamine (n-C12:0) [periplasm] → 2-Acyl-sn-glycero-3-phosphoethanolamine (n-C12:0) [cytosol]. 2-Acyl-sn-glycero-3-phosphoethanolamine (n-C12:0) transporter via facilitated diffusion (periplasm), no gene assigned.
- 2-Acyl-sn-glycero-3-phosphoethanolamine (n-C14:1) [periplasm] → 2-Acyl-sn-glycero-3-phosphoethanolamine (n-C14:1) [cytosol]. 2-Acyl-sn-glycero-3-phosphoethanolamine (n-C14:1) transporter via facilitated diffusion (periplasm), no gene assigned.
- 2-Acyl-sn-glycero-3-phosphoethanolamine (n-C16:0) [periplasm] → 2-Acyl-sn-glycero-3-phosphoethanolamine (n-C16:0) [cytosol]. 2-Acyl-sn-glycero-3-phosphoethanolamine (n-C16:0) transporter via facilitated diffusion (periplasm), no gene assigned.
- 2-Acyl-sn-glycero-3-phosphoethanolamine (n-C16:1) [periplasm] → 2-Acyl-sn-glycero-3-phosphoethanolamine (n-C16:1) [cytosol]. 2-Acyl-sn-glycero-3-phosphoethanolamine (n-C16:1) transporter via facilitated diffusion (periplasm), no gene assigned.
- 2-Acyl-sn-glycero-3-phosphoethanolamine (n-C18:0) [periplasm] → 2-Acyl-sn-glycero-3-phosphoethanolamine (n-C18:0) [cytosol]. 2-Acyl-sn-glycero-3-phosphoethanolamine (n-C18:0) transporter via facilitated diffusion (periplasm), no gene assigned.
- 2-Acyl-sn-glycero-3-phosphoethanolamine (n-C18:1) [periplasm] → 2-Acyl-sn-glycero-3-phosphoethanolamine (n-C18:1) [cytosol]. 2-Acyl-sn-glycero-3-phosphoethanolamine (n-C18:1) transporter via facilitated diffusion (periplasm), no gene assigned.
- H+ [periplasm] + 2-Dehydro-D-gluconate [periplasm] → H+ [cytosol] + 2-Dehydro-D-gluconate [cytosol]. 2DHGLCNkt tpp, no gene assigned.
- H+ [periplasm] + 4-Hydroxyphenylacetate [periplasm] → H+ [cytosol] + 4-Hydroxyphenylacetate [cytosol]. 4 hydroxyphenylacetate transport in via proton symport periplasm, encoded by phnF [WP_043747840_1].
- ATP [cytosol] + H2O [cytosol] + D-Alanyl-D-alanine [periplasm] → ADP [cytosol] + D-Alanyl-D-alanine [cytosol] + H+ [cytosol] + Phosphate [cytosol]. D-alanyl-D-alanine (DalaDala) transport via ABC system (periplasm), encoded by (HF937_RS18545 [WP_043747569_1] and HF937_RS00460 [WP_043751388_1] and HF937_RS03980 [WP_043754244_1] and WP_052418099.1) or (HF937_RS11320 [WP_043744320_1] and HF937_RS07305 [WP_043747105_1] and HF937_RS18550 [WP_043747568_1] and HF937_RS00460 [WP_043751388_1] and WP_052418099.1) or (HF937_RS11320 [WP_043744320_1] and HF937_RS07305 [WP_043747105_1] and HF937_RS00460 [WP_043751388_1] and HF937_RS03980 [WP_043754244_1] and WP_052418099.1) or (WP_043745080.1 and HF937_RS16635 [WP_043748047_1] and HF937_RS00460 [WP_043751388_1] and HF937_RS03975 [WP_043754247_1] and WP_052418099.1) or (HF937_RS07305 [WP_043747105_1] and HF937_RS07315 [WP_043747108_1] and HF937_RS18560 [WP_043747566_1] and WP_052418166.1 and HF937_RS20175 [WP_081979625_1]) or (HF937_RS07305 [WP_043747105_1] and HF937_RS18550 [WP_043747568_1] and HF937_RS18545 [WP_043747569_1] and HF937_RS00460 [WP_043751388_1] and WP_052418099.1).
- Arsenite [cytosol] + Sodium [periplasm] → Sodium [cytosol] + Arsenite [periplasm]. Arsenite transporter via sodium antiport (periplasm), encoded by WP_043749100.1.
- ATP [cytosol] + H2O [cytosol] + L-Aspartate [periplasm] → ADP [cytosol] + L-Aspartate [cytosol] + H+ [cytosol] + Phosphate [cytosol]. L-aspartate transport via ABC system (periplasm) (EC 3.6.3.21), encoded by HF937_RS13990 [WP_043752345_1] and HF937_RS13985 [WP_043752347_1] and HF937_RS13980 [WP_043752350_1] and HF937_RS13975 [WP_043752597_1].
- L-Aspartate [periplasm] + H+ [periplasm] → L-Aspartate [cytosol] + H+ [cytosol]. L-aspartate transport in via proton symport (periplasm), encoded by WP_081979436.1.
- ATP [cytosol] + H2O [cytosol] + Butanesulfonate [periplasm] → ADP [cytosol] + Butanesulfonate [cytosol] + H+ [cytosol] + Phosphate [cytosol]. Butanesulfonate transport via ABC system (periplasm), encoded by HF937_RS18885 [WP_043747517_1] and HF937_RS14580 [WP_043750237_1] and HF937_RS03340 [WP_052418429_1].
- H+ [periplasm] + Benzyl alcohol [periplasm] → H+ [cytosol] + Benzyl alcohol [cytosol]. Benzyl alcohol transport in via proton symport (periplasm), no gene assigned.
- ATP [cytosol] + H2O [cytosol] + Cys-Gly [periplasm] → ADP [cytosol] + Cys-Gly [cytosol] + H+ [cytosol] + Phosphate [cytosol]. L-Cysteinylglycine (Cys-Gly) transport via ABC system (periplasm), encoded by (HF937_RS18545 [WP_043747569_1] and HF937_RS00460 [WP_043751388_1] and HF937_RS03980 [WP_043754244_1] and WP_052418099.1) or (HF937_RS11320 [WP_043744320_1] and HF937_RS07305 [WP_043747105_1] and HF937_RS18550 [WP_043747568_1] and HF937_RS00460 [WP_043751388_1] and WP_052418099.1) or (HF937_RS11320 [WP_043744320_1] and HF937_RS07305 [WP_043747105_1] and HF937_RS00460 [WP_043751388_1] and HF937_RS03980 [WP_043754244_1] and WP_052418099.1) or (WP_043745080.1 and HF937_RS16635 [WP_043748047_1] and HF937_RS00460 [WP_043751388_1] and HF937_RS03975 [WP_043754247_1] and WP_052418099.1) or (HF937_RS07305 [WP_043747105_1] and HF937_RS18550 [WP_043747568_1] and HF937_RS18545 [WP_043747569_1] and HF937_RS00460 [WP_043751388_1] and WP_052418099.1).
- CO2 [periplasm] ⇌ CO2 [cytosol]. CO2 transporter via diffusion (periplasm), spontaneous (no gene).
- D-Alanine [periplasm] + H+ [periplasm] → D-Alanine [cytosol] + H+ [cytosol]. D-alanine transport in via proton symport (periplasm), no gene assigned.
- Ethanol [periplasm] ⇌ Ethanol [cytosol]. Ethanol reversible transport via diffusion (periplasm), spontaneous (no gene).
- ATP [cytosol] + CoA [cytosol] + H+ [periplasm] + Isobutyrate [periplasm] → AMP [cytosol] + H+ [cytosol] + Diphosphate [cytosol] + Isobutyryl-CoA [cytosol]. Fatty-acid--CoA ligase (isobutanoate transport via vectoral Co-A coupling), encoded by WP_043754500.1.
- ATP [cytosol] + CoA [cytosol] + Butyrate (n-C4:0) [periplasm] + H+ [periplasm] → AMP [cytosol] + Butanoyl-CoA [cytosol] + H+ [cytosol] + Diphosphate [cytosol]. Fatty-acid--CoA ligase (butanoate transport via vectoral Co-A coupling), encoded by WP_043754500.1.
- GTP [cytosol] + H2O [cytosol] + Fe2+ [periplasm] → Fe2+ [cytosol] + GDP [cytosol] + H+ [cytosol] + Phosphate [cytosol]. Iron (II) transport via ABC system (GTP) (periplasm), encoded by era [WP_043743801_1].
- GTP [cytosol] + H2O [cytosol] + Fe3+ [periplasm] → Fe3+ [cytosol] + GDP [cytosol] + H+ [cytosol] + Phosphate [cytosol]. Iron (III) transport via ABC system (GTP) (periplasm), encoded by era [WP_043743801_1].
- ATP [cytosol] + Enterochelin [cytosol] + H2O [cytosol] → ADP [cytosol] + H+ [cytosol] + Phosphate [cytosol] + Enterochelin [periplasm]. Enterochelin transport2 via ABC system periplasm, encoded by HF937_RS11630 [WP_043744456_1].
- Ferulate [periplasm] ⇌ Ferulate [cytosol]. Ferulate transport via diffusion   periplasm, no gene assigned.
- Phosphoenolpyruvate [cytosol] + D-Fructose [periplasm] → D-Fructose 1-phosphate [cytosol] + Pyruvate [cytosol]. D-fructose transport via PEP:Pyr PTS (periplasm), no gene assigned.
- ATP [cytosol] + H2O [cytosol] + Sn-Glycero-3-phosphoethanolamine [periplasm] → ADP [cytosol] + Sn-Glycero-3-phosphoethanolamine [cytosol] + H+ [cytosol] + Phosphate [cytosol]. Sn-glycerol-3-phosphoethanolamine transport via ABC system (periplasm), no gene assigned.
- ATP [cytosol] + H2O [cytosol] + Glycerophosphoglycerol [periplasm] → ADP [cytosol] + Glycerophosphoglycerol [cytosol] + H+ [cytosol] + Phosphate [cytosol]. Sn-glycerol-3-phosphoglycerol transport via ABC system (periplasm), no gene assigned.
- ATP [cytosol] + H2O [cytosol] + D-Galactose [periplasm] → ADP [cytosol] + D-Galactose [cytosol] + H+ [cytosol] + Phosphate [cytosol]. D-galactose transport via ABC system (periplasm) (EC 3.6.3.17), encoded by ytfQ [WP_043751248_1] and HF937_RS00755 [WP_043751254_1] and yjfF [WP_043751256_1] and HF937_RS00760 [WP_052418371_1].
- D-Glucuronate [periplasm] + H+ [periplasm] ⇌ D-Glucuronate [cytosol] + H+ [cytosol]. D-glucuronate transport via proton symport, reversible (periplasm), no gene assigned.
- ATP [cytosol] + H2O [cytosol] + L-Glutamate [periplasm] → ADP [cytosol] + L-Glutamate [cytosol] + H+ [cytosol] + Phosphate [cytosol]. L-glutamate transport via ABC system (periplasm) (EC 3.6.3.21), encoded by HF937_RS13990 [WP_043752345_1] and HF937_RS13985 [WP_043752347_1] and HF937_RS13980 [WP_043752350_1] and HF937_RS13975 [WP_043752597_1].
- L-Glutamate [periplasm] + H+ [periplasm] ⇌ L-Glutamate [cytosol] + H+ [cytosol]. L-glutamate transport via proton symport, reversible (periplasm), encoded by WP_081979436.1.
- ATP [cytosol] + H2O [cytosol] + Glycine betaine [periplasm] → ADP [cytosol] + Glycine betaine [cytosol] + H+ [cytosol] + Phosphate [cytosol]. Glycine betaine transport via ABC system (periplasm), encoded by choV [WP_043747112_1] and choX [WP_043747114_1] and choW [WP_043747409_1].
- ATP [cytosol] + H2O [cytosol] + Glycerol 3-phosphate [periplasm] → ADP [cytosol] + Glycerol 3-phosphate [cytosol] + H+ [cytosol] + Phosphate [cytosol]. Sn-Glycerol 3-phosphate transport via ABC system (periplasm) (EC 3.6.3.20), no gene assigned.
- Glycerol [cytosol] ⇌ Glycerol [periplasm]. Glycerol transport via channel (periplasm), spontaneous (no gene).
- ATP [cytosol] + H2O [cytosol] + Reduced glutathione [periplasm] → ADP [cytosol] + Reduced glutathione [cytosol] + H+ [cytosol] + Phosphate [cytosol]. Reduced glutathione via ABC system (periplasm), encoded by HF937_RS18550 [WP_043747568_1] and HF937_RS18545 [WP_043747569_1] and HF937_RS02760 [WP_043749499_1] and WP_052418099.1.
- H2O [periplasm] ⇌ H2O [cytosol]. H2O transport via diffusion (periplasm), spontaneous (no gene).
- Hydrogen sulfide [cytosol] → Hydrogen sulfide [periplasm]. H2s transport (periplasm), spontaneous (no gene).
- H2 [periplasm] ⇌ H2 [cytosol]. Hydrogen transport diffusion (periplasm), spontaneous (no gene).
- H+ [periplasm] + Hexanoate (n-C6:0) [periplasm] ⇌ H+ [cytosol] + Hexanoate (n-C6:0) [cytosol]. Hexanoate transport via proton symport, reversible (periplasm), no gene assigned.
- ATP [cytosol] + H2O [cytosol] + L-Histidine [periplasm] → ADP [cytosol] + H+ [cytosol] + L-Histidine [cytosol] + Phosphate [cytosol]. L-histidine transport via ABC system (periplasm) (EC 3.6.3.21), encoded by (HF937_RS03295 [WP_043751982_1] and WP_081979630.1) or (HF937_RS13990 [WP_043752345_1] and HF937_RS13985 [WP_043752347_1] and HF937_RS13980 [WP_043752350_1] and HF937_RS13975 [WP_043752597_1]) or (HF937_RS19140 [WP_043747479_1] and HF937_RS19135 [WP_043747480_1] and HF937_RS19120 [WP_043747483_1] and HF937_RS19110 [WP_043747485_1] and WP_043748501.1).
- ATP [cytosol] + H2O [cytosol] + L-Isoleucine [periplasm] → ADP [cytosol] + H+ [cytosol] + L-Isoleucine [cytosol] + Phosphate [cytosol]. L-isoleucine transport via ABC system (periplasm), encoded by (HF937_RS13990 [WP_043752345_1] and HF937_RS13985 [WP_043752347_1] and HF937_RS13980 [WP_043752350_1] and HF937_RS13975 [WP_043752597_1]) or (WP_028288584.1 and HF937_RS09075 [WP_043743525_1] and HF937_RS09085 [WP_043743530_1] and WP_043753101.1 and HF937_RS04280 [WP_081979674_1]) or (HF937_RS09075 [WP_043743525_1] and HF937_RS09080 [WP_043743528_1] and HF937_RS10065 [WP_043743946_1] and HF937_RS06875 [WP_043746906_1] and HF937_RS15725 [WP_043748396_1]) or (HF937_RS09085 [WP_043743530_1] and HF937_RS09090 [WP_043743532_1] and HF937_RS10065 [WP_043743946_1] and HF937_RS04670 [WP_043745793_1] and HF937_RS04260 [WP_081979675_1]).
- ATP [cytosol] + H2O [cytosol] + KDO(2)-lipid IV(A) [cytosol] → ADP [cytosol] + H+ [cytosol] + Phosphate [cytosol] + KDO(2)-lipid IV(A) [periplasm]. KDO(2)-lipid IV A transport via ABC system (periplasm), encoded by HF937_RS16570 [WP_052418226_1].
- Lactose [cytosol] + H+ [periplasm] → H+ [cytosol] + Lactose [periplasm]. Lactose transport via proton aniport (periplasm), encoded by HF937_RS19010 [WP_043747496_1] or HF937_RS10095 [WP_052418021_1] or HF937_RS18490 [WP_081979502_1].
- ATP [cytosol] + H2O [cytosol] + L-Leucine [periplasm] → ADP [cytosol] + H+ [cytosol] + L-Leucine [cytosol] + Phosphate [cytosol]. L-leucine transport via ABC system (periplasm), encoded by (HF937_RS09085 [WP_043743530_1] and HF937_RS09090 [WP_043743532_1] and WP_043753103.1 and HF937_RS04260 [WP_081979675_1]) or (HF937_RS13990 [WP_043752345_1] and HF937_RS13985 [WP_043752347_1] and HF937_RS13980 [WP_043752350_1] and HF937_RS13975 [WP_043752597_1]) or (WP_028288584.1 and HF937_RS09075 [WP_043743525_1] and HF937_RS09085 [WP_043743530_1] and WP_043753101.1 and HF937_RS04280 [WP_081979674_1]) or (HF937_RS09075 [WP_043743525_1] and HF937_RS09080 [WP_043743528_1] and HF937_RS10065 [WP_043743946_1] and HF937_RS06875 [WP_043746906_1] and HF937_RS15725 [WP_043748396_1]) or (HF937_RS09085 [WP_043743530_1] and HF937_RS09090 [WP_043743532_1] and HF937_RS10065 [WP_043743946_1] and HF937_RS04670 [WP_043745793_1] and HF937_RS04260 [WP_081979675_1]) or (HF937_RS19140 [WP_043747479_1] and HF937_RS19135 [WP_043747480_1] and HF937_RS19120 [WP_043747483_1] and HF937_RS19110 [WP_043747485_1] and WP_043748501.1).
- Melibiose [cytosol] + H+ [periplasm] → H+ [cytosol] + Melibiose [periplasm]. Melibiose transport in via antiport (periplasm), encoded by HF937_RS19010 [WP_043747496_1] or HF937_RS10095 [WP_052418021_1] or HF937_RS18490 [WP_081979502_1].
- Methanol [periplasm] ⇌ Methanol [cytosol]. Methanol reversible transport via diffusion (periplasm), spontaneous (no gene).
- ATP [cytosol] + H2O [cytosol] + L-Methionine [periplasm] → ADP [cytosol] + H+ [cytosol] + L-Methionine [cytosol] + Phosphate [cytosol]. L-methionine transport via ABC system (periplasm), encoded by HF937_RS13990 [WP_043752345_1] and HF937_RS13985 [WP_043752347_1] and HF937_RS13980 [WP_043752350_1] and HF937_RS13975 [WP_043752597_1].
- ATP [cytosol] + H2O [cytosol] + Methanesulfonate [periplasm] → ADP [cytosol] + H+ [cytosol] + Methanesulfonate [cytosol] + Phosphate [cytosol]. Methanesulfonate transport via ABC system (periplasm), encoded by HF937_RS18885 [WP_043747517_1] and HF937_RS14580 [WP_043750237_1] and HF937_RS03340 [WP_052418429_1].
- Formate [cytosol] + Oxalate [periplasm] ⇌ Oxalate [cytosol] + Formate [periplasm]. Oxalate:Formate antiporter (periplasm), no gene assigned.
- ATP [cytosol] + H2O [cytosol] + 1,2-didodecanoyl-sn-glycerol 3-phosphate [cytosol] → ADP [cytosol] + H+ [cytosol] + Phosphate [cytosol] + 1,2-didodecanoyl-sn-glycerol 3-phosphate [periplasm]. Phosphatidate transport via ABC system (n-C12:0, periplasm), encoded by HF937_RS16570 [WP_052418226_1].
- ATP [cytosol] + H2O [cytosol] + 1,2-ditetradecanoyl-sn-glycerol 3-phosphate [cytosol] → ADP [cytosol] + H+ [cytosol] + Phosphate [cytosol] + 1,2-ditetradecanoyl-sn-glycerol 3-phosphate [periplasm]. Phosphatidate transport via ABC system (n-C14:0, periplasm), encoded by HF937_RS16570 [WP_052418226_1].
- ATP [cytosol] + H2O [cytosol] + 1,2-ditetradec-7-enoyl-sn-glycerol 3-phosphate [cytosol] → ADP [cytosol] + H+ [cytosol] + Phosphate [cytosol] + 1,2-ditetradec-7-enoyl-sn-glycerol 3-phosphate [periplasm]. Phosphatidate transport via ABC system (n-C14:1, periplasm), encoded by HF937_RS16570 [WP_052418226_1].
- ATP [cytosol] + H2O [cytosol] + 1,2-dihexadecanoyl-sn-glycerol 3-phosphate [cytosol] → ADP [cytosol] + H+ [cytosol] + Phosphate [cytosol] + 1,2-dihexadecanoyl-sn-glycerol 3-phosphate [periplasm]. Phosphatidate transport via ABC system (n-C16:0, periplasm), encoded by HF937_RS16570 [WP_052418226_1].
- ATP [cytosol] + H2O [cytosol] + 1,2-dihexadec-9-enoyl-sn-glycerol 3-phosphate [cytosol] → ADP [cytosol] + H+ [cytosol] + Phosphate [cytosol] + 1,2-dihexadec-9-enoyl-sn-glycerol 3-phosphate [periplasm]. Phosphatidate transport via ABC system (n-C16:1, periplasm), encoded by HF937_RS16570 [WP_052418226_1].
- ATP [cytosol] + H2O [cytosol] + 1,2-dioctadecanoyl-sn-glycerol 3-phosphate [cytosol] → ADP [cytosol] + H+ [cytosol] + Phosphate [cytosol] + 1,2-dioctadecanoyl-sn-glycerol 3-phosphate [periplasm]. Phosphatidate transport via ABC system (n-C18:0, periplasm), encoded by HF937_RS16570 [WP_052418226_1].
- ATP [cytosol] + H2O [cytosol] + 1,2-dioctadec-11-enoyl-sn-glycerol 3-phosphate [cytosol] → ADP [cytosol] + H+ [cytosol] + Phosphate [cytosol] + 1,2-dioctadec-11-enoyl-sn-glycerol 3-phosphate [periplasm]. Phosphatidate transport via ABC system (n-C18:1, periplasm), encoded by HF937_RS16570 [WP_052418226_1].
- Sodium [periplasm] + Phenylacetic acid [periplasm] ⇌ Sodium [cytosol] + Phenylacetic acid [cytosol]. Phenylacetic acid transport via sodium symport MSF, no gene assigned.
- ATP [cytosol] + H2O [cytosol] + Phosphatidylethanolamine (didodecanoyl, n-C12:0) [cytosol] → ADP [cytosol] + H+ [cytosol] + Phosphate [cytosol] + Phosphatidylethanolamine (didodecanoyl, n-C12:0) [periplasm]. Phosphatidylethanolamine transport via ABC system (n-C12:0, periplasm), encoded by HF937_RS07475 [WP_043747160_1] or HF937_RS16570 [WP_052418226_1].
- ATP [cytosol] + H2O [cytosol] + Phosphatidylethanolamine (ditetradecanoyl, n-C14:0) [cytosol] → ADP [cytosol] + H+ [cytosol] + Phosphate [cytosol] + Phosphatidylethanolamine (ditetradecanoyl, n-C14:0) [periplasm]. Phosphatidylethanolamine transport via ABC system (n-C14:0, periplasm), encoded by HF937_RS16570 [WP_052418226_1].
- ATP [cytosol] + H2O [cytosol] + Phosphatidylethanolamine (ditetradec-7-enoyl, n-C14:1) [cytosol] → ADP [cytosol] + H+ [cytosol] + Phosphate [cytosol] + Phosphatidylethanolamine (ditetradec-7-enoyl, n-C14:1) [periplasm]. Phosphatidylethanolamine transport via ABC system (n-C14:1, periplasm), encoded by HF937_RS16570 [WP_052418226_1].
- ATP [cytosol] + H2O [cytosol] + Phosphatidylethanolamine (dihexadecanoyl, n-C16:0) [cytosol] → ADP [cytosol] + H+ [cytosol] + Phosphate [cytosol] + Phosphatidylethanolamine (dihexadecanoyl, n-C16:0) [periplasm]. Phosphatidylethanolamine transport via ABC system (n-C16:0, periplasm), encoded by HF937_RS07475 [WP_043747160_1] or HF937_RS16570 [WP_052418226_1].
- ATP [cytosol] + H2O [cytosol] + Phosphatidylethanolamine (dihexadec-9enoyl, n-C16:1) [cytosol] → ADP [cytosol] + H+ [cytosol] + Phosphate [cytosol] + Phosphatidylethanolamine (dihexadec-9enoyl, n-C16:1) [periplasm]. Phosphatidylethanolamine transport via ABC system (n-C16:1, periplasm), encoded by HF937_RS07475 [WP_043747160_1] or HF937_RS16570 [WP_052418226_1].
- ATP [cytosol] + H2O [cytosol] + Phosphatidylethanolamine (dioctadecanoyl, n-C18:0) [cytosol] → ADP [cytosol] + H+ [cytosol] + Phosphate [cytosol] + Phosphatidylethanolamine (dioctadecanoyl, n-C18:0) [periplasm]. Phosphatidylethanolamine transport via ABC system (n-C18:0, periplasm), encoded by HF937_RS07475 [WP_043747160_1] or HF937_RS16570 [WP_052418226_1].
- ATP [cytosol] + H2O [cytosol] + Phosphatidylethanolamine (dioctadec-11-enoyl, n-C18:1) [cytosol] → ADP [cytosol] + H+ [cytosol] + Phosphate [cytosol] + Phosphatidylethanolamine (dioctadec-11-enoyl, n-C18:1) [periplasm]. Phosphatidylethanolamine transport via ABC system (n-C18:1, periplasm), encoded by HF937_RS07475 [WP_043747160_1] or HF937_RS16570 [WP_052418226_1].
- ATP [cytosol] + H2O [cytosol] + Phosphatidylglycerol (didodecanoyl, n-C12:0) [cytosol] → ADP [cytosol] + H+ [cytosol] + Phosphate [cytosol] + Phosphatidylglycerol (didodecanoyl, n-C12:0) [periplasm]. Phosphatidylglycerol transport via ABC system (n-C12:0, periplasm), encoded by HF937_RS16570 [WP_052418226_1].
- ATP [cytosol] + H2O [cytosol] + Phosphatidylglycerol (ditetradecanoyl, n-C14:0) [cytosol] → ADP [cytosol] + H+ [cytosol] + Phosphate [cytosol] + Phosphatidylglycerol (ditetradecanoyl, n-C14:0) [periplasm]. Phosphatidylglycerol transport via ABC system (n-C14:0, periplasm), encoded by HF937_RS16570 [WP_052418226_1].
- ATP [cytosol] + H2O [cytosol] + Phosphatidylglycerol (ditetradec-7-enoyl, n-C14:1) [cytosol] → ADP [cytosol] + H+ [cytosol] + Phosphate [cytosol] + Phosphatidylglycerol (ditetradec-7-enoyl, n-C14:1) [periplasm]. Phosphatidylglycerol transport via ABC system (n-C14:1, periplasm), encoded by HF937_RS16570 [WP_052418226_1].
- ATP [cytosol] + H2O [cytosol] + Phosphatidylglycerol (dihexadecanoyl, n-C16:0) [cytosol] → ADP [cytosol] + H+ [cytosol] + Phosphate [cytosol] + Phosphatidylglycerol (dihexadecanoyl, n-C16:0) [periplasm]. Phosphatidylglycerol transport via ABC system (n-C16:0, periplasm), encoded by HF937_RS16570 [WP_052418226_1].
- ATP [cytosol] + H2O [cytosol] + Phosphatidylglycerol (dihexadec-9-enoyl, n-C16:1) [cytosol] → ADP [cytosol] + H+ [cytosol] + Phosphate [cytosol] + Phosphatidylglycerol (dihexadec-9-enoyl, n-C16:1) [periplasm]. Phosphatidylglycerol transport via ABC system (n-C16:1, periplasm), encoded by HF937_RS16570 [WP_052418226_1].
- ATP [cytosol] + H2O [cytosol] + Phosphatidylglycerol (dioctadecanoyl, n-C18:0) [cytosol] → ADP [cytosol] + H+ [cytosol] + Phosphate [cytosol] + Phosphatidylglycerol (dioctadecanoyl, n-C18:0) [periplasm]. Phosphatidylglycerol transport via ABC system (n-C18:0, periplasm), encoded by HF937_RS16570 [WP_052418226_1].
- ATP [cytosol] + H2O [cytosol] + Phosphatidylglycerol (dioctadec-11-enoyl, n-C18:1) [cytosol] → ADP [cytosol] + H+ [cytosol] + Phosphate [cytosol] + Phosphatidylglycerol (dioctadec-11-enoyl, n-C18:1) [periplasm]. Phosphatidylglycerol transport via ABC system (n-C18:1, periplasm), encoded by HF937_RS16570 [WP_052418226_1].
- ATP [cytosol] + H2O [cytosol] + Phosphatidylglycerophosphate (didodecanoyl, n-C12:0) [cytosol] → ADP [cytosol] + H+ [cytosol] + Phosphate [cytosol] + Phosphatidylglycerophosphate (didodecanoyl, n-C12:0) [periplasm]. Phosphatidylglycerophosphate transport via ABC system (n-C12:0, periplasm), encoded by HF937_RS07475 [WP_043747160_1] or HF937_RS16570 [WP_052418226_1].
- ATP [cytosol] + H2O [cytosol] + Phosphatidylglycerophosphate (ditetradecanoyl, n-C14:0) [cytosol] → ADP [cytosol] + H+ [cytosol] + Phosphate [cytosol] + Phosphatidylglycerophosphate (ditetradecanoyl, n-C14:0) [periplasm]. Phosphatidylglycerophosphate transport via ABC system (n-C14:0, periplasm), encoded by HF937_RS16570 [WP_052418226_1].
- ATP [cytosol] + H2O [cytosol] + Phosphatidylglycerophosphate (ditetradec-7-enoyl, n-C14:1) [cytosol] → ADP [cytosol] + H+ [cytosol] + Phosphate [cytosol] + Phosphatidylglycerophosphate (ditetradec-7-enoyl, n-C14:1) [periplasm]. Phosphatidylglycerophosphate transport via ABC system (n-C14:1, periplasm), encoded by HF937_RS16570 [WP_052418226_1].
- ATP [cytosol] + H2O [cytosol] + Phosphatidylglycerophosphate (dihexadecanoyl, n-C16:0) [cytosol] → ADP [cytosol] + H+ [cytosol] + Phosphate [cytosol] + Phosphatidylglycerophosphate (dihexadecanoyl, n-C16:0) [periplasm]. Phosphatidylglycerophosphate transport via ABC system (n-C16:0, periplasm), encoded by HF937_RS07475 [WP_043747160_1] or HF937_RS16570 [WP_052418226_1].
- ATP [cytosol] + H2O [cytosol] + Phosphatidylglycerophosphate (dihexadec-9-enoyl, n-C16:1) [cytosol] → ADP [cytosol] + H+ [cytosol] + Phosphate [cytosol] + Phosphatidylglycerophosphate (dihexadec-9-enoyl, n-C16:1) [periplasm]. Phosphatidylglycerophosphate transport via ABC system (n-C16:1, periplasm), encoded by HF937_RS07475 [WP_043747160_1] or HF937_RS16570 [WP_052418226_1].
- ATP [cytosol] + H2O [cytosol] + Phosphatidylglycerophosphate (dioctadecanoyl, n-C18:0) [cytosol] → ADP [cytosol] + H+ [cytosol] + Phosphate [cytosol] + Phosphatidylglycerophosphate (dioctadecanoyl, n-C18:0) [periplasm]. Phosphatidylglycerophosphate transport via ABC system (n-C18:0, periplasm), encoded by HF937_RS07475 [WP_043747160_1] or HF937_RS16570 [WP_052418226_1].
- ATP [cytosol] + H2O [cytosol] + Phosphatidylglycerophosphate (dioctadec-11-enoyl, n-C18:1) [cytosol] → ADP [cytosol] + H+ [cytosol] + Phosphate [cytosol] + Phosphatidylglycerophosphate (dioctadec-11-enoyl, n-C18:1) [periplasm]. Phosphatidylglycerophosphate transport via ABC system (n-C18:1, periplasm), encoded by HF937_RS07475 [WP_043747160_1] or HF937_RS16570 [WP_052418226_1].
- H+ [periplasm] + Propionate (n-C3:0) [periplasm] → H+ [cytosol] + Propionate (n-C3:0) [cytosol]. H+/Propionate symporter (periplasm), no gene assigned.
- ATP [cytosol] + H2O [cytosol] + L-Proline [periplasm] → ADP [cytosol] + H+ [cytosol] + Phosphate [cytosol] + L-Proline [cytosol]. L-proline transport via ABC system (periplasm), encoded by (choV [WP_043747112_1] and choX [WP_043747114_1] and choW [WP_043747409_1]) or (HF937_RS13990 [WP_043752345_1] and HF937_RS13985 [WP_043752347_1] and HF937_RS13980 [WP_043752350_1] and HF937_RS13975 [WP_043752597_1]) or (HF937_RS19140 [WP_043747479_1] and HF937_RS19135 [WP_043747480_1] and HF937_RS19120 [WP_043747483_1] and HF937_RS19110 [WP_043747485_1] and WP_043748501.1).
- H+ [periplasm] + L-Proline [periplasm] ⇌ H+ [cytosol] + L-Proline [cytosol]. L-proline reversible transport via proton symport (periplasm), no gene assigned.
- ATP [cytosol] + H2O [cytosol] + L-Prolinylglycine [periplasm] → ADP [cytosol] + H+ [cytosol] + Phosphate [cytosol] + L-Prolinylglycine [cytosol]. L-Prolinylglycine (Pro-Gly) transport via ABC system (periplasm), encoded by (HF937_RS18545 [WP_043747569_1] and HF937_RS00460 [WP_043751388_1] and HF937_RS03980 [WP_043754244_1] and WP_052418099.1) or (HF937_RS11320 [WP_043744320_1] and HF937_RS07305 [WP_043747105_1] and HF937_RS18550 [WP_043747568_1] and HF937_RS00460 [WP_043751388_1] and WP_052418099.1) or (HF937_RS11320 [WP_043744320_1] and HF937_RS07305 [WP_043747105_1] and HF937_RS00460 [WP_043751388_1] and HF937_RS03980 [WP_043754244_1] and WP_052418099.1) or (WP_043745080.1 and HF937_RS16635 [WP_043748047_1] and HF937_RS00460 [WP_043751388_1] and HF937_RS03975 [WP_043754247_1] and WP_052418099.1) or (HF937_RS07305 [WP_043747105_1] and HF937_RS18550 [WP_043747568_1] and HF937_RS18545 [WP_043747569_1] and HF937_RS00460 [WP_043751388_1] and WP_052418099.1).
- ATP [cytosol] + H2O [cytosol] + Putrescine [periplasm] → ADP [cytosol] + H+ [cytosol] + Phosphate [cytosol] + Putrescine [cytosol]. Putrescine transport via ABC system (periplasm) (EC 3.6.3.31), encoded by HF937_RS09395 [WP_043743656_1] or (HF937_RS09330 [WP_043743619_1] and HF937_RS09335 [WP_043743623_1] and HF937_RS09340 [WP_043743627_1] and HF937_RS09345 [WP_043743631_1]) or (HF937_RS09330 [WP_043743619_1] and HF937_RS09335 [WP_043743623_1] and HF937_RS09340 [WP_043743627_1] and HF937_RS09350 [WP_043743633_1]) or (HF937_RS09395 [WP_043743656_1] and HF937_RS09400 [WP_043743659_1] and HF937_RS09415 [WP_043743664_1] and HF937_RS09410 [WP_081979398_1]).
- ATP [cytosol] + H2O [cytosol] + D-Ribose [periplasm] → ADP [cytosol] + H+ [cytosol] + Phosphate [cytosol] + D-Ribose [cytosol]. D-ribose transport via ABC system (periplasm) (EC 3.6.3.17), encoded by WP_052418464.1 or (HF937_RS12340 [WP_043744774_1] and WP_052418464.1 and WP_081979510.1) or (ytfQ [WP_043751248_1] and HF937_RS00755 [WP_043751254_1] and HF937_RS00760 [WP_052418371_1]) or (ytfQ [WP_043751248_1] and HF937_RS00755 [WP_043751254_1] and yjfF [WP_043751256_1] and HF937_RS00760 [WP_052418371_1]).
- ATP [cytosol] + H2O [cytosol] + Salmochelin-S4 [cytosol] → ADP [cytosol] + H+ [cytosol] + Phosphate [cytosol] + Salmochelin-S4 [periplasm]. Salmochelin S4 transport via ABC system periplasm, encoded by HF937_RS11630 [WP_043744456_1].
- ATP [cytosol] + H2O [cytosol] + Spermidine [periplasm] → ADP [cytosol] + H+ [cytosol] + Phosphate [cytosol] + Spermidine [cytosol]. Spermidine transport via ABC system (periplasm) (EC 3.6.3.31), encoded by HF937_RS09395 [WP_043743656_1] and HF937_RS09400 [WP_043743659_1] and HF937_RS09415 [WP_043743664_1] and HF937_RS09410 [WP_081979398_1].
- Trans 4 Hydroxycinnamate [periplasm] ⇌ Trans 4 Hydroxycinnamate [cytosol]. T4HCINNM transport via diffusion  periplasm, no gene assigned.
- ATP [cytosol] + H2O [cytosol] + Taurine [periplasm] → ADP [cytosol] + H+ [cytosol] + Phosphate [cytosol] + Taurine [cytosol]. Taurine transport via ABC system (periplasm) (EC 3.6.3.36), no gene assigned.
- ATP [cytosol] + H2O [cytosol] + L-Threonine [periplasm] → ADP [cytosol] + H+ [cytosol] + Phosphate [cytosol] + L-Threonine [cytosol]. L-threonine transport via ABC system (periplasm), encoded by (HF937_RS09075 [WP_043743525_1] and HF937_RS09080 [WP_043743528_1] and HF937_RS10065 [WP_043743946_1] and HF937_RS06875 [WP_043746906_1] and HF937_RS15725 [WP_043748396_1]) or (HF937_RS09085 [WP_043743530_1] and HF937_RS09090 [WP_043743532_1] and HF937_RS10065 [WP_043743946_1] and HF937_RS04670 [WP_043745793_1] and HF937_RS04260 [WP_081979675_1]).
- H+ [periplasm] + L-Tyrosine [periplasm] ⇌ H+ [cytosol] + L-Tyrosine [cytosol]. L-tyrosine reversible transport via proton symport (periplasm), encoded by yddG [WP_081979440_1].
- Urea [periplasm] ⇌ Urea [cytosol]. Urea transport via facilitate diffusion (periplasm), no gene assigned.
- ATP [cytosol] + H2O [cytosol] + L-Valine [periplasm] → ADP [cytosol] + H+ [cytosol] + Phosphate [cytosol] + L-Valine [cytosol]. L-valine transport via ABC system (periplasm), encoded by (HF937_RS13990 [WP_043752345_1] and HF937_RS13985 [WP_043752347_1] and HF937_RS13980 [WP_043752350_1] and HF937_RS13975 [WP_043752597_1]) or (WP_028288584.1 and HF937_RS09075 [WP_043743525_1] and HF937_RS09085 [WP_043743530_1] and WP_043753101.1 and HF937_RS04280 [WP_081979674_1]) or (HF937_RS09075 [WP_043743525_1] and HF937_RS09080 [WP_043743528_1] and HF937_RS10065 [WP_043743946_1] and HF937_RS06875 [WP_043746906_1] and HF937_RS15725 [WP_043748396_1]) or (HF937_RS09085 [WP_043743530_1] and HF937_RS09090 [WP_043743532_1] and HF937_RS10065 [WP_043743946_1] and HF937_RS04670 [WP_043745793_1] and HF937_RS04260 [WP_081979675_1]).
- ATP [cytosol] + H2O [cytosol] + D-Xylose [periplasm] → ADP [cytosol] + H+ [cytosol] + Phosphate [cytosol] + D-Xylose [cytosol]. D-xylose transport via ABC system (periplasm), encoded by xylF [WP_043749115_1] and mmsA [WP_043751231_1] and mmsB [WP_043751234_1].
- L-Arabinose [periplasm] + H+ [periplasm] ⇌ L-Arabinose [cytosol] + H+ [cytosol]. L-arabinose transport via proton symport (periplasm), encoded by WP_043751818.1.
- L-Arabinose [cytosol] + H+ [periplasm] → H+ [cytosol] + L-Arabinose [periplasm]. L-arabinose transport via proton antiport (periplasm), encoded by HF937_RS19010 [WP_043747496_1] or HF937_RS10095 [WP_052418021_1] or HF937_RS18490 [WP_081979502_1].
- ATP [cytosol] + H2O [cytosol] + L-Arginine [periplasm] → ADP [cytosol] + L-Arginine [cytosol] + H+ [cytosol] + Phosphate [cytosol]. L-arginine transport via ABC system (periplasm) (EC 3.6.3.21), encoded by (HF937_RS03295 [WP_043751982_1] and WP_081979630.1) or (HF937_RS13990 [WP_043752345_1] and HF937_RS13985 [WP_043752347_1] and HF937_RS13980 [WP_043752350_1] and HF937_RS13975 [WP_043752597_1]).
- L-Arginine [cytosol] + H+ [periplasm] → H+ [cytosol] + L-Arginine [periplasm]. L-arginine transport out via proton antiport (cytoplasm to periplasm), encoded by HF937_RS06280 [WP_043746639_1].
- H+ [periplasm] + Arsenate [periplasm] ⇌ Arsenate [cytosol] + H+ [cytosol]. Arsenate reversible transport via symport (periplasm), no gene assigned.
- Arsenate [cytosol] + Sodium [periplasm] → Sodium [cytosol] + Arsenate [periplasm]. Arsenate transporter via sodium antiport (periplasm), encoded by WP_043749100.1.
- ATP [cytosol] + H2O [cytosol] + L-Cysteine [periplasm] → ADP [cytosol] + L-Cysteine [cytosol] + H+ [cytosol] + Phosphate [cytosol]. L-cysteine uptake via ABC system (periplasm) (EC 3.6.3.21), encoded by HF937_RS12565 [WP_043744879_1] and HF937_RS03295 [WP_043751982_1] and HF937_RS03305 [WP_043751988_1].
- L-Cysteine [cytosol] → L-Cysteine [periplasm]. L-cysteine export via facilitated transport, encoded by HF937_RS08645 [WP_043753473_1].
- H+ [periplasm] + D Arabinose [periplasm] → H+ [cytosol] + D Arabinose [cytosol]. D-arabinose transport via proton symport (periplasm), encoded by WP_043751818.1.
- H+ [periplasm] + D Arabinose [cytosol] → H+ [cytosol] + D Arabinose [periplasm]. D-arabinose transport via proton antiport (periplasm), encoded by HF937_RS08230 [WP_043747317_1] or HF937_RS19010 [WP_043747496_1] or HF937_RS18490 [WP_081979502_1].
- H+ [cytosol] + Indole [cytosol] → H+ [periplasm] + Indole [periplasm]. Indole transport via proton symport, irreversible (periplasm), encoded by HF937_RS20670 [WP_043751596_1] or (HF937_RS04900 [WP_043745897_1] and HF937_RS12875 [WP_052418104_1]) or (HF937_RS20670 [WP_043751596_1] and HF937_RS12875 [WP_052418104_1]) or (HF937_RS20675 [WP_043751593_1] and HF937_RS20670 [WP_043751596_1] and HF937_RS05110 [WP_052418115_1]) or (HF937_RS20670 [WP_043751596_1] and HF937_RS12875 [WP_052418104_1] and HF937_RS05110 [WP_052418115_1]).
- H+ [periplasm] + Indole [periplasm] ⇌ H+ [cytosol] + Indole [cytosol]. Indole transport via proton symport, reversible (periplasm), no gene assigned.
- ATP [cytosol] + H2O [cytosol] + L-Lysine [periplasm] → ADP [cytosol] + H+ [cytosol] + L-Lysine [cytosol] + Phosphate [cytosol]. L-lysine transport via ABC system (periplasm) (EC 3.6.3.21), encoded by HF937_RS03295 [WP_043751982_1] and WP_081979630.1.
- L-Lysine [cytosol] + H+ [periplasm] → H+ [cytosol] + L-Lysine [periplasm]. L-lysine transport out via proton antiport (cytoplasm to periplasm), encoded by WP_043746223.1 or HF937_RS06280 [WP_043746639_1].